Lipid metabolism > glycerolipid biosynthesis > phosphatidate > mitochondrial lysophosphatidate biosynthesis
Aegilops tauschii, MapMan bin assignment (PLAZA 5.0)

Identifier: 5.2.1.3
Parent bin: Lipid metabolism > glycerolipid biosynthesis > phosphatidate
Child terms with annotated genes: Lipid metabolism > glycerolipid biosynthesis > phosphatidate > mitochondrial lysophosphatidate biosynthesis > glycerol-3-phosphate acyltransferase (GPAT1-3) (8)

Lipid metabolism > glycerolipid biosynthesis > phosphatidate > mitochondrial lysophosphatidate biosynthesis > glycerol-3-phosphate acyltransferase (GPAT1-3) (8):
AET3Gv20330700, AET5Gv20239300, AET5Gv21142200, AET3Gv20558800, AET2Gv20268600, AET4Gv20876400, AET3Gv20769000, AET4Gv20307000
